Inositol phosphate metabolism - Yoonia algicola
KEGG pathway yag00562
Organism: Yoonia algicola (Prokaryotes > Bacteria > Alphaproteobacteria > Yoonia)
The steps and any description are KEGG's general ones. This genome's genes are matched to them by orthology.
Only part of this genome's gene assignments is listed here.
Class: Metabolism > Carbohydrate metabolism

## Reactions
* myo-Inositol <=> 2,4,6/3,5-Pentahydroxycyclohexanone. myo-Inositol + NAD+ <=> 2,4,6/3,5-Pentahydroxycyclohexanone + NADH + H+ (R01183, EC 1.1.1.18). Catalysed by myo-inositol 2-dehydrogenase / D-chiro-inositol 1-dehydrogenase: iolG (AABB28_05230).
* 2-Deoxy-5-keto-D-gluconic acid => 2-Deoxy-5-keto-D-gluconic acid 6-phosphate. 2-Deoxy-5-keto-D-gluconic acid + ATP <=> 2-Deoxy-5-keto-D-gluconic acid 6-phosphate + ADP (R05661, EC 2.7.1.92). Catalysed by 5-dehydro-2-deoxygluconokinase: iolC (AABB28_05245).
* Glycerone phosphate => D-Glyceraldehyde 3-phosphate. D-Glyceraldehyde 3-phosphate <=> Glycerone phosphate (R01015, EC 5.3.1.1). Catalysed by triosephosphate isomerase (TIM): tpiA (AABB28_03145).
* 1D-chiro-Inositol <=> 1-Keto-D-chiro-inositol. 1D-chiro-Inositol + NAD+ <=> 1-Keto-D-chiro-inositol + NADH + H+ (R09951, EC 1.1.1.369). Catalysed by myo-inositol 2-dehydrogenase / D-chiro-inositol 1-dehydrogenase: iolG.
